Valine, leucine, and isoleucine metabolism in Fructobacillus tropaeoli F214 1
Subsystem of AGORA2 Fructobacillus tropaeoli F214 1, a genome-scale metabolic model of Fructobacillus tropaeoli F214 1, version 2.01. It holds 13 reactions and 8 genes.

1. 2-Acetolactate pyruvate-lyase (carboxylating), EC 2.2.1.6
   (S)-2-Acetolactate + Thiamine diphosphate <=> Hydroxy ethyl Thiamin diphosphate + Pyruvate  (cytosol)
   Genes: AOQ32_RS00220

2. pyruvatethiamin diphosphate acetaldehydetransferase, EC 2.2.1.6
   H+ + Pyruvate + Thiamine diphosphate => CO2 + Hydroxy ethyl Thiamin diphosphate  (cytosol)
   Genes: AOQ32_RS06595 or AOQ32_RS00220

3. dihydroxy-acid dehydratase (2,3-dihydroxy-3-methylbutanoate), EC 4.2.1.9
   (R)-2,3-Dihydroxy-3-methylbutanoate => 3-methyl-2-oxobutanoate + H2O  (cytosol)
   Genes: AOQ32_RS01860

4. 3-methyl-2-oxobutanoate synthase, EC 2.3.3.13, 4.1.3.12
   3-Carboxy-3-hydroxy-4-methylpentanoate + CoA + H+ <=> 3-methyl-2-oxobutanoate + Acetyl-CoA + H2O  (cytosol)
   Genes: AOQ32_RS03520

5. Valine Transaminase, EC 2.6.1.42, 2.6.1.6
   2-Oxoglutarate + L-valine <=> 3-methyl-2-oxobutanoate + L-glutamate  (cytosol)
   Genes: AOQ32_RS02650

6. Isoleucine Transaminase, EC 2.6.1.42
   2-Oxoglutarate + L-isoleucine <=> 3-methyl-2-oxopentanoate + L-glutamate  (cytosol)
   Genes: AOQ32_RS02650

7. 2-oxoisovalerate dehydrogenase (acylating; 3-methyl-2-oxopentanoate), EC 1.2.1.25
   3-methyl-2-oxopentanoate + CoA + NAD+ => 2-methylbutanoyl-CoA(4-) + CO2 + NADH  (cytosol)

8. Leucine Transaminase, EC 2.6.1.42, 2.6.1.6, 2.6.1.67
   2-Oxoglutarate + L-leucine <=> 4-methyl-2-oxopentanoate + L-glutamate  (cytosol)
   Genes: AOQ32_RS02650

9. 2-oxoisovalerate dehydrogenase (acylating; 4-methyl-2-oxopentaoate), EC 1.2.1.25
   4-methyl-2-oxopentanoate + CoA + NAD+ <=> CO2 + Isovaleryl-CoA + NADH  (cytosol)

10. Dihydroxy-acid dehydratase (2,3-dihydroxy-3-methylpentanoate), EC 4.2.1.9
   (R)-2,3-Dihydroxy-3-methylpentanoate => 3-methyl-2-oxopentanoate + H2O  (cytosol)
   Genes: AOQ32_RS01860

11. 3 hydroxyisobutyrate dehydrogenase, EC 1.1.1.31
   3-hydroxy-2-methylpropanoate + NAD+ => 2-methyl-3-oxopropanoate + H+ + NADH  (cytosol)
   Genes: AOQ32_RS03215

12. 3-isopropylmalate dehydratase, EC 4.2.1.33
   3-Carboxy-2-hydroxy-4-methylpentanoate <=> 2-Isopropylmaleate + H2O  (cytosol)
   Genes: AOQ32_RS03505 or AOQ32_RS03510 or (AOQ32_RS03510 and AOQ32_RS03505)

13. 2-isopropylmalate hydratase, EC 4.2.1.33
   2-Isopropylmaleate + H2O <=> 3-Carboxy-3-hydroxy-4-methylpentanoate  (cytosol)
   Genes: AOQ32_RS03505 or AOQ32_RS03510 or (AOQ32_RS03505 and AOQ32_RS03510)